EMBL GEMs Herbiconiux ginsengi CGMCC 4 3491: Histidine metabolism
Organism: Herbiconiux ginsengi CGMCC 4 3491
16 reactions and 16 genes.
The model file names no subsystems; reactions are grouped by the subsystem or pathway that their identifiers have in BiGG, VMH, KEGG or MetaCyc, so a group may be only a fragment of its pathway.

1. Allantoate amidinohydrolase  reversible, EC 3.5.3.4
   Allantoate + H2O <-> (-)-Ureidoglycolate + Urea  (cytosol)
   Genes: WP_092557147.1

2. Phosphoribosylpyrophosphate synthetase, EC 2.7.6.1
   ATP + Alpha-D-Ribose 5-phosphate <-> AMP + H+ + 5-Phospho-alpha-D-ribose 1-diphosphate  (cytosol)
   Genes: WP_092555192.1

3. ATP phosphoribosyltransferase, EC 2.4.2.17
   ATP + 5-Phospho-alpha-D-ribose 1-diphosphate -> Diphosphate + 1-(5-Phosphoribosyl)-ATP  (cytosol)
   Genes: WP_092552864.1

4. Phosphoribosyl-ATP pyrophosphatase, EC 3.6.1.31
   H2O + 1-(5-Phosphoribosyl)-ATP -> H+ + Diphosphate + 1-(5-Phosphoribosyl)-AMP  (cytosol)
   Genes: WP_092552861.1 or WP_092552870.1

5. Phosphoribosyl-AMP cyclohydrolase, EC 3.5.4.19
   H2O + 1-(5-Phosphoribosyl)-AMP -> 1-(5-Phosphoribosyl)-5-[(5-phosphoribosylamino)methylideneamino]imidazole-4-carboxamide  (cytosol)
   Genes: WP_092552870.1

6. 1-(5-phosphoribosyl)-5-[(5-phosphoribosylamino)methylideneamino)imidazole-4-carboxamide isomerase, EC 5.3.1.16
   1-(5-Phosphoribosyl)-5-[(5-phosphoribosylamino)methylideneamino]imidazole-4-carboxamide <-> 5-[(5-phospho-1-deoxyribulos-1-ylamino)methylideneamino]-1-(5-phosphoribosyl)imidazole-4-carboxamide  (cytosol)
   Genes: WP_092556965.1

7. Imidazole-glycerol-3-phosphate synthase, EC 4.1.3.-
   L-Glutamine + 5-[(5-phospho-1-deoxyribulos-1-ylamino)methylideneamino]-1-(5-phosphoribosyl)imidazole-4-carboxamide -> 5-Amino-1-(5-Phospho-D-ribosyl)imidazole-4-carboxamide + D-erythro-1-(Imidazol-4-yl)glycerol 3-phosphate + L-Glutamate + H+  (cytosol)
   Genes: WP_092552867.1

8. Imidazoleglycerol-phosphate dehydratase, EC 4.2.1.19
   D-erythro-1-(Imidazol-4-yl)glycerol 3-phosphate -> H2O + 3-(Imidazol-4-yl)-2-oxopropyl phosphate  (cytosol)
   Genes: WP_092556961.1

9. Histidinol-phosphate transaminase, EC 2.6.1.9
   L-Glutamate + 3-(Imidazol-4-yl)-2-oxopropyl phosphate -> 2-Oxoglutarate + L-Histidinol phosphate  (cytosol)
   Genes: WP_092550404.1 or WP_092556959.1

10. Histidinol-phosphatase, EC 3.1.3.15
   H2O + L-Histidinol phosphate -> L-Histidinol + Phosphate  (cytosol)
   Genes: WP_092553575.1

11. Histidinol dehydrogenase, EC 1.1.1.23
   H2O + L-Histidinol + 2 NAD+ -> 3 H+ + L-Histidine + 2 NADH  (cytosol)
   Genes: WP_092552248.1

12. Histidase r, EC 4.3.1.3
   L-Histidine -> Ammonium + Urocanate  (cytosol)
   Genes: WP_092556443.1

13. Urocanase, EC 4.2.1.49
   H2O + Urocanate -> 4-Imidazolone-5-propanoate  (cytosol)
   Genes: WP_092556445.1

14. Imidazolonepropionase, EC 3.5.2.7
   H2O + 4-Imidazolone-5-propanoate -> H+ + N-Formimidoyl-L-glutamate  (cytosol)
   Genes: WP_092556447.1

15. FORGLUIH, EC 3.5.3.13
   2 H+ + H2O + N-Formimidoyl-L-glutamate -> Ammonia + N-Formyl-L-glutamate  (cytosol)
   Genes: WP_092557149.1

16. N-Formyl-L-glutamate amidohydrolase, EC 3.5.1.68
   H2O + N-Formyl-L-glutamate -> Formate + L-Glutamate + 2 H+  (cytosol)

Genes: WP_092557147.1, WP_092552864.1, WP_092557149.1, WP_092556443.1, WP_092552248.1, WP_092553575.1, WP_092550404.1, WP_092556959.1, WP_092552867.1, WP_092556961.1, WP_092556447.1, WP_092552870.1, WP_092552861.1, WP_092556965.1, WP_092555192.1, WP_092556445.1